AMP biosynthesis via salvage pathway in Cryptosporangium phraense

Class: Purine metabolism. Proteins placed by automatic annotation (unreviewed entries).

Sub-pathway: AMP from ADP
Step 1 of 1: adenylate kinase (EC 2.7.4.3). Genes: adk (FL583_36200, A0A545AFS5), adk (FL583_02965, A0A545AYH4)
  AMP + ATP = 2 ADP [RHEA:12973]

Sub-pathway: AMP from adenine
Step 1 of 1: adenine phosphoribosyltransferase (EC 2.4.2.7). Genes: apt (FL583_28485, A0A545AJV9)
  AMP + diphosphate = 5-phospho-alpha-D-ribose 1-diphosphate + adenine [RHEA:16609]
